Nucleotide metabolism > pyrimidines > de novo biosynthesis > CTP synthetase
Phyllostachys edulis, MapMan bin assignment (PLAZA 5.0)

Identifier: 6.2.1.6
Parent bin: Nucleotide metabolism > pyrimidines > de novo biosynthesis

Genes assigned to this bin (8):
- PH02Gene04199
- PH02Gene06351
- PH02Gene07375
- PH02Gene14527
- PH02Gene17339
- PH02Gene19986
- PH02Gene22243
- PH02Gene26946
